Organism: Dictyobacter kobayashii. Proteins placed by automatic annotation (unreviewed entries).

Sub-pathway: menaquinol from 1,4-dihydroxy-2-naphthoate
Step 1 of 2: 1,4-dihydroxy-2-naphthoate polyprenyltransferase (EC 2.5.1.74). Genes: menA (KDK_40550, A0A402AMJ9)
  an all-trans-polyprenyl diphosphate + 1,4-dihydroxy-2-naphthoate + H(+) = a 2-demethylmenaquinol + CO2 + diphosphate [RHEA:26478]
Step 2 of 2: demethylmenaquinone methyltransferase (EC 2.1.1.163). Genes: menG (KDK_10010, A0A402ADN2)
  a 2-demethylmenaquinol + S-adenosyl-L-methionine = a menaquinol + S-adenosyl-L-homocysteine + H(+) [RHEA:42640]

Not placed at a step:
Member: o-succinylbenzoate synthase (EC 4.2.1.113). Genes: menC (KDK_15040, A0A402AF54)
  (1R,6R)-6-hydroxy-2-succinyl-cyclohexa-2,4-diene-1-carboxylate = 2-succinylbenzoate + H2O [RHEA:10196]
Member: o-succinylbenzoate--CoA ligase (EC 6.2.1.26). Genes: menE (KDK_15050, A0A402AF36)
  2-succinylbenzoate + ATP + CoA = 2-succinylbenzoyl-CoA + AMP + diphosphate [RHEA:17009]
Member: 2-succinyl-5-enolpyruvyl-6-hydroxy-3-cyclohexene-1-carboxylic-acid synthase (EC 2.2.1.9). Genes: menD (KDK_15000, A0A402AF09)
  isochorismate + 2-oxoglutarate + H(+) = 5-enolpyruvoyl-6-hydroxy-2-succinyl-cyclohex-3-ene-1-carboxylate + CO2 [RHEA:25593]
Member: 2-succinyl-6-hydroxy-2,4-cyclohexadiene-1-carboxylate synthase (EC 4.2.99.20). Genes: menH (KDK_15010, A0A402AF22)
  5-enolpyruvoyl-6-hydroxy-2-succinyl-cyclohex-3-ene-1-carboxylate = (1R,6R)-6-hydroxy-2-succinyl-cyclohexa-2,4-diene-1-carboxylate + pyruvate [RHEA:25597]
Member: 1,4-dihydroxy-2-naphthoyl-CoA synthase (EC 4.1.3.36). Genes: menB (KDK_15020, A0A402AF60)
  2-succinylbenzoyl-CoA + H(+) = 1,4-dihydroxy-2-naphthoyl-CoA + H2O [RHEA:26562]

Pathway: menaquinone biosynthesis (quinol/quinone metabolism) in Dictyobacter kobayashii.
